Organism: Mus musculus (translated from human by orthology)
Evidence: text mining, prediction, high-throughput screens or automatic expansion of pathway diagrams; not curated as such by hand

Text-mined or predicted regulation:
- Nfatc2 (Nuclear factor of activated T-cells, cytoplasmic 2) induces transcription of [this gene product] [ExTRI; PMID 17463169, 9763616]
- Prdm1 (PR domain zinc finger protein 1) induces transcription of [this gene product] [ExTRI, GEREDB; PMID 17182561, 24120360]
- Aire (Autoimmune regulator) induces transcription of [this gene product] [ExTRI; PMID 21913832]
- Arid1b induces transcription of [this gene product] [ExTRI; PMID 16034085]
- Bhlhe40 (Class E basic helix-loop-helix protein 40) induces transcription of [this gene product] [GEREDB; PMID 21057086]
- Bhlhe41 (Class E basic helix-loop-helix protein 41) induces transcription of [this gene product] [GEREDB; PMID 19880450]
- Hlx (H2.0-like homeobox protein) induces transcription of [this gene product] [ExTRI; PMID 1349016]
- Hmga1 (High mobility group protein HMG-I/HMG-Y) induces transcription of [this gene product] [ExTRI, IntAct, DoRothEA confidence D; PMID 7862168]
- Ikzf2 (Zinc finger protein Helios) induces transcription of [this gene product] [ExTRI; PMID 20226531]
- Irf1 (Interferon regulatory factor 1) induces transcription of [this gene product] [ExTRI; PMID 18641303]
- Klf2 (Krueppel-like factor 2) induces transcription of [this gene product] [ExTRI; PMID 19602726]
- Lhx8 induces transcription of [this gene product] [ExTRI; PMID 3139753]
- Myb induces transcription of [this gene product] [ExTRI; PMID 1349016]
- Nr1i2 (Nuclear receptor subfamily 1 group I member 2) represses transcription of [this gene product] [GEREDB; PMID 20173028]
- Tbp (TATA-box-binding protein) induces transcription of [this gene product] [ExTRI; PMID 17336441]
- Vdr (Vitamin D3 receptor) induces transcription of [this gene product] [ExTRI; PMID 17959935]
- Transcription factors without a cited paper, each regulates transcription of [this gene product]: Ctcf, Ets1, Foxa1, Gata2 [PAZAR, DoRothEA confidence D]; E2f4 [RegNetwork, TRED, DoRothEA confidence D]; Tbx21 [ReMap, DoRothEA confidence D]

Target: Il2ra
Identifier: P01590
Protein name: Interleukin-2 receptor subunit alpha